Organism: Alitibacter langaaensis DSM 22999. Proteins placed by automatic annotation (unreviewed entries).

Sub-pathway: S-adenosyl-L-methionine from L-methionine
Step 1 of 1: methionine adenosyltransferase (EC 2.5.1.6). Genes: metK (C8D76_101308, A0A2U0TH72)
  L-methionine + ATP + H2O = S-adenosyl-L-methionine + phosphate + diphosphate [RHEA:21080]

Pathway: S-adenosyl-L-methionine biosynthesis (amino-acid biosynthesis) in Alitibacter langaaensis DSM 22999.
